Nitrate reduction (assimilation) in Aureobasidium pullulans EXF-150

Class: Nitrogen metabolism. Proteins placed by automatic annotation (unreviewed entries).

Member: nitrite reductase [NAD(P)H] (EC 1.7.1.4); nitrite reductase (NADH) (EC 1.7.1.15). Genes: M438DRAFT_298895 (A0A074XNM7)
  NH4(+) + 3 NAD(+) + 2 H2O = nitrite + 3 NADH + 5 H(+) [RHEA:24628]
  NH4(+) + 3 NADP(+) + 2 H2O = nitrite + 3 NADPH + 5 H(+) [RHEA:24632]
